Phosphatidylglycerol biosynthesis in Ignatzschineria indica

Class: Phospholipid metabolism. Proteins placed by automatic annotation (unreviewed entries).

Sub-pathway: phosphatidylglycerol from CDP-diacylglycerol
Step 2 of 2: phosphatidylglycerophosphatase (EC 3.1.3.27). Genes: DC082_05035 (A0A2U2ANV2)
  a 1,2-diacyl-sn-glycero-3-phospho-(1'-sn-glycero-3'-phosphate) + H2O = a 1,2-diacyl-sn-glycero-3-phospho-(1'-sn-glycerol) + phosphate [RHEA:33751]
